# Phenylalanine, tyrosine and tryptophan biosynthesis - Cellulosilyticum sp. WCF-2
KEGG pathway cew00400
Organism: Cellulosilyticum sp. WCF-2 (Prokaryotes > Bacteria > Clostridia > Cellulosilyticum)
Genes are placed on KEGG's reference pathway by orthology. The organism may not use every step.
Class: Metabolism > Amino acid metabolism

Shikimate pathway, phosphoenolpyruvate + erythrose-4P => chorismate (module M00022, complete in this genome):
1. Phosphoenolpyruvate + D-Erythrose 4-phosphate => 2-Dehydro-3-deoxy-D-arabino-heptonate 7-phosphate. Phosphoenolpyruvate + D-Erythrose 4-phosphate + H2O <=> 2-Dehydro-3-deoxy-D-arabino-heptonate 7-phosphate + Orthophosphate (R01826, EC 2.5.1.54). Catalysed by 3-deoxy-7-phosphoheptulonate synthase: EKH84_04605; 3-deoxy-7-phosphoheptulonate synthase: aroF (EKH84_06675).
2. 2-Dehydro-3-deoxy-D-arabino-heptonate 7-phosphate => 3-Dehydroquinate. 2-Dehydro-3-deoxy-D-arabino-heptonate 7-phosphate <=> 3-Dehydroquinate + Orthophosphate (R03083, EC 4.2.3.4). Catalysed by 3-dehydroquinate synthase: aroB (EKH84_02565).
3. 3-Dehydroquinate <=> 3-Dehydroshikimate. 3-Dehydroquinate <=> 3-Dehydroshikimate + H2O (R03084, EC 4.2.1.10). Catalysed by 3-dehydroquinate dehydratase I: EKH84_06020.
4. 3-Dehydroshikimate <=> Shikimate. Shikimate + NADP+ <=> 3-Dehydroshikimate + NADPH + H+ (R02413, EC 1.1.1.25). Catalysed by shikimate dehydrogenase: aroE (EKH84_06805).
5. Shikimate => Shikimate 3-phosphate. ATP + Shikimate <=> ADP + Shikimate 3-phosphate (R02412, EC 2.7.1.71). Catalysed by shikimate kinase: EKH84_11140.
6. Shikimate 3-phosphate <=> 5-O-(1-Carboxyvinyl)-3-phosphoshikimate. Phosphoenolpyruvate + Shikimate 3-phosphate <=> Orthophosphate + 5-O-(1-Carboxyvinyl)-3-phosphoshikimate (R03460, EC 2.5.1.19). Catalysed by 3-phosphoshikimate 1-carboxyvinyltransferase: aroA (EKH84_05915).
7. 5-O-(1-Carboxyvinyl)-3-phosphoshikimate => Chorismate. 5-O-(1-Carboxyvinyl)-3-phosphoshikimate <=> Chorismate + Orthophosphate (R01714, EC 4.2.3.5). Catalysed by chorismate synthase: aroC (EKH84_17415).

Tryptophan biosynthesis, chorismate => tryptophan (module M00023, complete in this genome):
1. Chorismate => Anthranilate. Chorismate + Ammonia <=> Anthranilate + Pyruvate + H2O (R00985, EC 4.1.3.27). Catalysed by anthranilate synthase component I: trpE (EKH84_06885); anthranilate synthase component II: EKH84_06890. Alternatively: Chorismate + L-Glutamine <=> Anthranilate + Pyruvate + L-Glutamate (R00986, EC 4.1.3.27). Catalysed by anthranilate synthase component I: trpE; anthranilate synthase component II: EKH84_06890.
2. Anthranilate <=> N-(5-Phospho-D-ribosyl)anthranilate. N-(5-Phospho-D-ribosyl)anthranilate + Diphosphate <=> Anthranilate + 5-Phospho-alpha-D-ribose 1-diphosphate (R01073, EC 2.4.2.18). Catalysed by anthranilate phosphoribosyltransferase: trpD (EKH84_06895).
3. N-(5-Phospho-D-ribosyl)anthranilate <=> 1-(2-Carboxyphenylamino)-1-deoxy-D-ribulose 5-phosphate (R03509, EC 5.3.1.24). Catalysed by phosphoribosylanthranilate isomerase: EKH84_06905.
4. 1-(2-Carboxyphenylamino)-1-deoxy-D-ribulose 5-phosphate <=> Indoleglycerol phosphate. 1-(2-Carboxyphenylamino)-1-deoxy-D-ribulose 5-phosphate <=> Indoleglycerol phosphate + CO2 + H2O (R03508, EC 4.1.1.48). Catalysed by indole-3-glycerol phosphate synthase: trpC (EKH84_06900).
5. Indoleglycerol phosphate <=> L-Tryptophan. L-Serine + Indoleglycerol phosphate <=> L-Tryptophan + D-Glyceraldehyde 3-phosphate + H2O (R02722, EC 4.2.1.20). Catalysed by tryptophan synthase alpha chain: EKH84_06915; tryptophan synthase beta chain: trpB (EKH84_06910), trpB (EKH84_00855).

Phenylalanine biosynthesis, chorismate => phenylpyruvate => phenylalanine (module M00024, partly present):
1. Chorismate <=> Prephenate (R01715, EC 5.4.99.5). Catalysed by chorismate mutase: aroH (EKH84_14005); chorismate mutase: EKH84_10585; chorismate mutase / prephenate dehydratase: pheA (EKH84_06680).
2. Prephenate => Phenylpyruvate. Prephenate <=> Phenylpyruvate + H2O + CO2 (R01373, EC 4.2.1.51). Catalysed by chorismate mutase / prephenate dehydratase: pheA.
3. Phenylpyruvate <=> L-Phenylalanine. L-Phenylalanine + 2-Oxoglutarate <=> Phenylpyruvate + L-Glutamate (R00694, EC 2.6.1.1, 2.6.1.9). Catalysed by histidinol-phosphate aminotransferase: hisC (EKH84_15070); aspartate aminotransferase: EKH84_20675.

Tyrosine biosynthesis, chorismate => HPP => tyrosine (module M00025, partly present):
1. Chorismate <=> Prephenate. Reaction R01715 (aroH, EKH84_10585, pheA), as in step 1 of module M00024.
2. Prephenate <=> 3-(4-Hydroxyphenyl)pyruvate. Prephenate + NAD+ <=> 3-(4-Hydroxyphenyl)pyruvate + CO2 + NADH + H+ (R01728, EC 1.3.1.12). Catalysed by prephenate dehydrogenase: EKH84_15885.
3. 3-(4-Hydroxyphenyl)pyruvate <=> L-Tyrosine. L-Tyrosine + 2-Oxoglutarate <=> 3-(4-Hydroxyphenyl)pyruvate + L-Glutamate (R00734, EC 2.6.1.1, 2.6.1.9). Catalysed by histidinol-phosphate aminotransferase: hisC; aspartate aminotransferase: EKH84_20675.

Further reactions:
* L-Arogenate => L-Phenylalanine. L-Arogenate <=> L-Phenylalanine + H2O + CO2 (R00691, EC 4.2.1.51). Catalysed by chorismate mutase / prephenate dehydratase: pheA.
* Indoleglycerol phosphate <=> Indole. Indoleglycerol phosphate <=> Indole + D-Glyceraldehyde 3-phosphate (R02340, EC 4.2.1.20). Catalysed by tryptophan synthase alpha chain: EKH84_06915; tryptophan synthase beta chain: trpB.
* Indole => L-Tryptophan. L-Serine + Indole <=> L-Tryptophan + H2O (R00674, EC 4.2.1.20). Catalysed by tryptophan synthase alpha chain: EKH84_06915; tryptophan synthase beta chain: trpB.

Modules complete in this genome:
* Shikimate pathway, phosphoenolpyruvate + erythrose-4P => chorismate (M00022)
* Tryptophan biosynthesis, chorismate => tryptophan (M00023)
